A KEGG organism pathway
Organism: Marinilongibacter aquaticus (Prokaryotes > Bacteria > Bacteroidota > Marinilongibacter)
Projected from a reference pathway through KEGG orthologs, so not all of it need apply to this organism.
Only part of this genome's gene assignments is listed here.

Genes
- LAG90_15850: phospholipase C, phosphocholine-specific [K01114; EC 3.1.4.3]
- secA (LAG90_13735): preprotein translocase subunit SecA [K03070; EC 7.4.2.8]
- secE (LAG90_09940): preprotein translocase subunit SecE [K03073]
- secG (LAG90_04140): preprotein translocase subunit SecG [K03075]
- secY (LAG90_03680): preprotein translocase subunit SecY [K03076]
- ffh (LAG90_14405): signal recognition particle subunit SRP54 [K03106; EC 3.6.5.4]
- ftsY (LAG90_09405): fused signal recognition particle receptor [K03110]
- yajC (LAG90_04470): preprotein translocase subunit YajC [K03210]
- ribD (LAG90_13935): diaminohydroxyphosphoribosylaminopyrimidine deaminase / 5-amino-6-(5-phosphoribosylamino)uracil reductase [K11752; EC 3.5.4.26, 1.1.1.193]
- secDF (LAG90_11120): SecD/SecF fusion protein [K12257]

The pathway described above: Quorum sensing - Marinilongibacter aquaticus
KEGG pathway maqa02024
Class: Cellular Processes > Cellular community - prokaryotes

Quorum sensing (QS) is a regulatory system that allows bacteria to share information about cell density and adjust gene expression accordingly. All QS bacteria produce and release chemical signal molecules called autoinducers (AIs) that increase in concentration as a function of cell density. The most commonly studied AIs belong to one of the following three categories: acylated homoserine lactones, also referred to as AI-1, used by Gram-negative bacteria; peptide signals, used by Gram-positive bacteria; and AI-2, used by both Gram-negative and Gram-positive bacteria. QS can be divided into at least 4 steps: production of AIs by the bacterial cell; release of AIs, either actively or passively, into the surrounding environment; recognition of AIs by specific receptors; and leading to changes in gene regulation once they exceed a threshold concentration. The processes controlled by QS include virulence, competence, conjugation, antibiotic production, motility, sporulation, and biofilm formation.
